MapMan bin: Amino acid metabolism > biosynthesis > aspartate family > aspartate-derived amino acids > methionine > salvage pathway > methylthioribose-1-phosphate isomerase (MTI)
Species: Olea europaea
Database: MapMan bin assignment (PLAZA 5.0)
Identifier: 4.1.2.2.6.4.3
Parent bin: Amino acid metabolism > biosynthesis > aspartate family > aspartate-derived amino acids > methionine > salvage pathway

Genes assigned to this bin (1):
- Oeu005167.1
